Thiamine metabolism - Methylomicrobium lacus
KEGG pathway mlau00730
Organism: Methylomicrobium lacus (Prokaryotes > Bacteria > other Gammaproteobacteria > Methylomicrobium)
Projected from a reference pathway through KEGG orthologs, so not all of it need apply to this organism.
Only part of this genome's gene assignments is listed here.
Class: Metabolism > Metabolism of cofactors and vitamins

[Thiamine biosynthesis, prokaryotes, AIR (+ DXP/glycine) => TMP/TPP (module M00895, partly present)]
1) Sulfur-carrier protein => Adenylyl-[sulfur-carrier protein]. Reaction R07459.
2) Adenylyl-[sulfur-carrier protein] => Thiocarboxy-[sulfur-carrier protein]. Reaction R07461.
3) New starting compound: Glycine => Iminoglycine. Glycine + Oxygen <=> Iminoglycine + Hydrogen peroxide (R07463, EC 1.4.3.19). Catalysed by glycine oxidase: thiO (ACEPPP_17510).
4) 1-Deoxy-D-xylulose 5-phosphate + Iminoglycine + Thiocarboxy-[sulfur-carrier protein] => 2-[(2R,5Z)-2-Carboxy-4-methylthiazol-5(2H)-ylidene]ethyl phosphate. 1-Deoxy-D-xylulose 5-phosphate + Iminoglycine + Thiocarboxy-[sulfur-carrier protein] <=> 2-[(2R,5Z)-2-Carboxy-4-methylthiazol-5(2H)-ylidene]ethyl phosphate + Sulfur-carrier protein + 2 H2O (R10247, EC 2.8.1.10). Catalysed by thiazole synthase: thiS (ACEPPP_09790).
5) 2-[(2R,5Z)-2-Carboxy-4-methylthiazol-5(2H)-ylidene]ethyl phosphate => 2-(2-Carboxy-4-methylthiazol-5-yl)ethyl phosphate. Reaction R09977.
6) New starting compound: Aminoimidazole ribotide => 4-Amino-2-methyl-5-(phosphooxymethyl)pyrimidine. Aminoimidazole ribotide + S-Adenosyl-L-methionine <=> 4-Amino-2-methyl-5-(phosphooxymethyl)pyrimidine + 5'-Deoxyadenosine + L-Methionine + Formate + CO (R03472, EC 4.1.99.17). Catalysed by phosphomethylpyrimidine synthase: thiC (ACEPPP_10850).
7) 4-Amino-2-methyl-5-(phosphooxymethyl)pyrimidine => 4-Amino-5-hydroxymethyl-2-methylpyrimidine diphosphate. Reaction R04509.
8) 4-Amino-5-hydroxymethyl-2-methylpyrimidine diphosphate + 2-(2-Carboxy-4-methylthiazol-5-yl)ethyl phosphate => Thiamin monophosphate. 4-Amino-5-hydroxymethyl-2-methylpyrimidine diphosphate + 2-(2-Carboxy-4-methylthiazol-5-yl)ethyl phosphate <=> Thiamin monophosphate + Diphosphate + CO2 (R10712, EC 2.5.1.3). Catalysed by thiamine-phosphate pyrophosphorylase: thiE (ACEPPP_19010).
9) Thiamin monophosphate => Thiamin diphosphate. ATP + Thiamin monophosphate <=> ADP + Thiamin diphosphate (R00617, EC 2.7.4.16). Catalysed by thiamine-monophosphate kinase: thiL (ACEPPP_11035).

[Further reactions]
  Thiamin monophosphate => Thiamine. Thiamin monophosphate + H2O <=> Thiamine + Orthophosphate (R02135, EC 3.1.3.1, 3.1.3.100). Catalysed by alkaline phosphatase: ACEPPP_04570, ACEPPP_17205; ribosome biogenesis GTPase / thiamine phosphate phosphatase: rsgA (ACEPPP_02090).
  4-Amino-5-hydroxymethyl-2-methylpyrimidine diphosphate + 4-Methyl-5-(2-phosphooxyethyl)thiazole => Thiamin monophosphate. 4-Amino-5-hydroxymethyl-2-methylpyrimidine diphosphate + 4-Methyl-5-(2-phosphooxyethyl)thiazole <=> Diphosphate + Thiamin monophosphate (R03223, EC 2.5.1.3). Catalysed by thiamine-phosphate pyrophosphorylase: thiE.
  Thiamin diphosphate => Thiamin monophosphate. Thiamin diphosphate + H2O <=> Thiamin monophosphate + Orthophosphate (R00615, EC 3.6.1.-). Catalysed by ribosome biogenesis GTPase / thiamine phosphate phosphatase: rsgA.
  Thiamin diphosphate => Thiamin triphosphate. Thiamin diphosphate + ADP <=> Thiamin triphosphate + AMP (R11319, EC 2.7.4.3). Catalysed by adenylate kinase: adk (ACEPPP_04685).
  D-Glyceraldehyde 3-phosphate + Pyruvate => 1-Deoxy-D-xylulose 5-phosphate. Pyruvate + D-Glyceraldehyde 3-phosphate <=> 1-Deoxy-D-xylulose 5-phosphate + CO2 (R05636, EC 2.2.1.7). Catalysed by 1-deoxy-D-xylulose-5-phosphate synthase: dxs (ACEPPP_03850), dxs (ACEPPP_03905).
  [Enzyme]-cysteine + L-Cysteine => [Enzyme]-S-sulfanylcysteine. [Enzyme]-cysteine + L-Cysteine <=> [Enzyme]-S-sulfanylcysteine + L-Alanine (R07460, EC 2.8.1.7). Catalysed by cysteine desulfurase: ACEPPP_07135.
